Creatine biosynthesis in Phytophthora megakarya

Class: Amine and polyamine biosynthesis. Proteins placed by automatic annotation (unreviewed entries).

Other members. Genes: PHMEG_0005189 (A0A225WU20)
